Organism: Homo sapiens
Evidence: text mining, prediction, high-throughput screens or automatic expansion of pathway diagrams; not curated as such by hand

Text-mined or predicted regulation:
- Transcription factors without a cited paper, each regulates transcription of [this gene product]: CTCF, EGR1, FOS, FOXA1 [PAZAR, DoRothEA confidence D]

Target: GABRQ
Identifier: Q9UN88
Protein name: Gamma-aminobutyric acid receptor subunit theta